Carbohydrate-active enzymes of one genome, by CAZy family (locus or protein name [GenBank protein]).
Glycoside Hydrolases (GH) in 18 proteins; GlycosylTransferases (GT) in 22 proteins; Carbohydrate Esterases (CE) in 3 proteins; Carbohydrate-Binding Modules (CBM) in 4 proteins

GH3 (1): BRW83_0783 (NagZ) [ARQ45543.1]
GH15 (1): BRW83_1821 [ARQ46562.1]
GH23 (2): BRW83_0508 (MltC) [ARQ45275.1]; BRW83_0168 (SlT) [ARQ44938.1]
GH23+CBM50 (1): BRW83_0869 (MltD) [ARQ45622.1]
GH24 (3): BRW83_1509 (Rrrd_2) [ARQ46250.1]; BRW83_1328 (Rrrd_1) [ARQ46071.1]; BRW83_1921 (Rrrd_3) [ARQ46661.1]
GH77 (1): BRW83_0232 (MalQ) [ARQ45001.1]
GH102 (1): BRW83_0504 (MltA) [ARQ45271.1]
GH103 (1): BRW83_0374 (MltB) [ARQ45141.1]
GHnc (2): BRW83_1206 [ARQ45951.1]; BRW83_0819 [ARQ45575.1]
GT2 (6): BRW83_1077 [ARQ45824.1]; BRW83_2053 (KfoC) [ARQ46791.1]; BRW83_0343 [ARQ45111.1]; BRW83_2055 [ARQ46793.1]; BRW83_1079 (EpsE) [ARQ45826.1]; BRW83_1265 (PgaC) [ARQ46009.1]
GT4 (1): BRW83_2054 (MfpsA) [ARQ46792.1]
GT5 (1): BRW83_0685 (GlgA) [ARQ45447.1]
GT8 (1): BRW83_2051 (GspA) (fragment) [ARQ46789.1]
GT9 (2): BRW83_0170 (RfaC) [ARQ44940.1]; BRW83_2056 (RfaF) [ARQ46794.1]
GT19 (1): BRW83_1998 (LpxB) (fragment) [ARQ46736.1]
GT28 (1): BRW83_0442 (MurG) [ARQ45209.1]
GT30 (1): BRW83_0430 (WaaA) [ARQ45197.1]
GT35 (1): BRW83_0686 (MalP) [ARQ45448.1]
GT51 (2): BRW83_0527 (MtgA) [ARQ45294.1]; BRW83_0041 (MrcA) [ARQ44818.1]
GT84+GH189+GH94 (1): BRW83_2023 (CbpA) [ARQ46761.1]
GT104 (1): BRW83_1049 [ARQ45797.1]
GT112 (1): BRW83_1304 (TibC) [ARQ46048.1]
GT119 (2): BRW83_0441 (FtsW) [ARQ45208.1]; BRW83_0818 (MrdB) [ARQ45574.1]
CE4 (1): BRW83_1488 [ARQ46229.1]
CE4+GH153 (1): BRW83_1266 (PgaB) [ARQ46010.1]
CE11 (1): BRW83_0448 (LpxC) [ARQ45215.1]
CBM48+GH13 (2): BRW83_0681 (GlgB) [ARQ45443.1]; BRW83_0682 (GlgX) [ARQ45444.1]
CBM50 (1): BRW83_2121 (NlpD) [ARQ46858.1]

Together, these records describe Oxalobacter formigenes HC-1.